EMBL GEMs Leptothrix cholodnii SP 6: Glycerolipid metabolism
Organism: Leptothrix cholodnii SP 6
3 reactions and 7 genes.
The model file names no subsystems; reactions are grouped by the subsystem or pathway that their identifiers have in BiGG, VMH, KEGG or MetaCyc, so a group may be only a fragment of its pathway.

1. Alcohol dehydrogenase  glycerol  NADP (ALCD19y), EC 1.1.1.72
   D-Glyceraldehyde + H+ + NADPH => Glycerol + NADP+  (cytosol)
   Genes: WP_012346266.1 or WP_012347609.1

2. Dihydroxyacetone kinase (DHAK), EC 2.7.1.29
   ATP + Dihydroxyacetone => ADP + Dihydroxyacetone phosphate + H+  (cytosol)
   Genes: WP_012345446.1 or WP_012345927.1

3. D-Glyceraldehyde dehydrogenase (GLYALDDr), EC 1.2.1.3
   D-Glyceraldehyde + H2O + NAD+ => (R)-Glycerate + 2 H+ + NADH  (cytosol)
   Genes: WP_012345962.1 or WP_012347131.1 or WP_012349276.1

Genes: WP_012346266.1, WP_012347609.1, WP_012345446.1, WP_012345927.1, WP_012345962.1, WP_012347131.1, WP_012349276.1